Pyridoxine 5'-phosphate biosynthesis in Aptenodytes patagonicus

Class: Cofactor biosynthesis. Proteins placed by automatic annotation (unreviewed entries).

Sub-pathway: pyridoxine 5'-phosphate from D-erythrose 4-phosphate
Step 3 of 5: phosphoserine transaminase (EC 2.6.1.52). Genes: Psat1 (FQA23_0000621, A0A8J4PBG1)
  O-phospho-L-serine + 2-oxoglutarate = 3-phosphooxypyruvate + L-glutamate [RHEA:14329]
